Pathway: Pentose phosphate pathway - Nitrobacter hamburgensis
KEGG pathway nha00030
Organism: Nitrobacter hamburgensis (Prokaryotes > Bacteria > Alphaproteobacteria > Nitrobacter)
Genes are placed on KEGG's reference pathway by orthology. The organism may not use every step.
Class: Metabolism > Carbohydrate metabolism

The pentose phosphate pathway is a process of glucose turnover that produces NADPH as reducing equivalents and pentoses as essential parts of nucleotides. There are two different phases in the pathway. One is irreversible oxidative phase in which glucose-6P is converted to ribulose-5P by oxidative decarboxylation, and NADPH is generated. The other is reversible non-oxidative phase in which phosphorylated sugars are interconverted to generate xylulose-5P, ribulose-5P, and ribose-5P. Phosphoribosyl pyrophosphate (PRPP) formed from ribose-5P is an activated compound used in the biosynthesis of histidine and purine/pyrimidine nucleotides. This pathway map also shows the Entner-Doudoroff pathway where 6-P-gluconate is dehydrated and then cleaved into pyruvate and glyceraldehyde-3P.

Pentose phosphate pathway (Pentose phosphate cycle) (module M00004, complete in this genome)
1. beta-D-Glucose 6-phosphate => D-Glucono-1,5-lactone 6-phosphate. beta-D-Glucose 6-phosphate + NADP+ <=> D-Glucono-1,5-lactone 6-phosphate + NADPH + H+ (R02736, EC 1.1.1.363, 1.1.1.49). Catalysed by glucose-6-phosphate 1-dehydrogenase: Nham_3271. Alternatively: beta-D-Glucose 6-phosphate + NAD+ <=> D-Glucono-1,5-lactone 6-phosphate + NADH + H+ (R10907, EC 1.1.1.363). Catalysed by glucose-6-phosphate 1-dehydrogenase: Nham_3271.
2. D-Glucono-1,5-lactone 6-phosphate => 6-Phospho-D-gluconate. D-Glucono-1,5-lactone 6-phosphate + H2O <=> 6-Phospho-D-gluconate (R02035, EC 3.1.1.31). Catalysed by 6-phosphogluconolactonase: Nham_3272.
3. 6-Phospho-D-gluconate => D-Ribulose 5-phosphate. 6-Phospho-D-gluconate + NADP+ <=> D-Ribulose 5-phosphate + CO2 + NADPH + H+ (R01528, EC 1.1.1.44). Catalysed by 6-phosphogluconate dehydrogenase: Nham_3270. Alternatively: 6-Phospho-D-gluconate + NAD+ <=> D-Ribulose 5-phosphate + CO2 + NADH + H+ (R10221, EC 1.1.1.343). Catalysed by 6-phosphogluconate dehydrogenase: Nham_3270.
4. D-Ribulose 5-phosphate <=> D-Xylulose 5-phosphate (R01529, EC 5.1.3.1). Catalysed by ribulose-phosphate 3-epimerase: Nham_2620.
5. From the product of step 3: D-Ribulose 5-phosphate <=> D-Ribose 5-phosphate. D-Ribose 5-phosphate <=> D-Ribulose 5-phosphate (R01056, EC 5.3.1.6). Catalysed by ribose 5-phosphate isomerase A: Nham_1480.
6. D-Ribose 5-phosphate + D-Xylulose 5-phosphate <=> Sedoheptulose 7-phosphate + D-Glyceraldehyde 3-phosphate. Sedoheptulose 7-phosphate + D-Glyceraldehyde 3-phosphate <=> D-Ribose 5-phosphate + D-Xylulose 5-phosphate (R01641, EC 2.2.1.1). Catalysed by transketolase: Nham_3531.
7. Sedoheptulose 7-phosphate + D-Glyceraldehyde 3-phosphate <=> D-Erythrose 4-phosphate + D-Fructose 6-phosphate (R08575, EC 2.2.1.2). Catalysed by transaldolase / glucose-6-phosphate isomerase: Nham_3269.
8. D-Erythrose 4-phosphate + D-Xylulose 5-phosphate <=> D-Fructose 6-phosphate + D-Glyceraldehyde 3-phosphate. D-Fructose 6-phosphate + D-Glyceraldehyde 3-phosphate <=> D-Erythrose 4-phosphate + D-Xylulose 5-phosphate (R01067, EC 2.2.1.1). Catalysed by transketolase: Nham_3531.
9. D-Fructose 6-phosphate <=> alpha-D-Glucose 6-phosphate. alpha-D-Glucose 6-phosphate <=> D-Fructose 6-phosphate (R13199, EC 5.3.1.9). Catalysed by transaldolase / glucose-6-phosphate isomerase: Nham_3269.
10. alpha-D-Glucose 6-phosphate <=> beta-D-Glucose 6-phosphate (R02739, EC 5.3.1.9). Catalysed by transaldolase / glucose-6-phosphate isomerase: Nham_3269.

Formaldehyde assimilation, ribulose monophosphate pathway (module M00345, partly present)
1. D-Ribulose 5-phosphate + Formaldehyde <=> D-arabino-Hex-3-ulose 6-phosphate. Reaction R05338. No gene is listed for this step.
2. D-arabino-Hex-3-ulose 6-phosphate <=> D-Fructose 6-phosphate. Reaction R05339. No gene is listed for this step.
3. D-Fructose 6-phosphate => D-Fructose 1,6-bisphosphate. ATP + D-Fructose 6-phosphate <=> ADP + D-Fructose 1,6-bisphosphate (R00756, EC 2.7.1.11). Catalysed by ATP-dependent phosphofructokinase / diphosphate-dependent phosphofructokinase: Nham_0911.
4. D-Fructose 1,6-bisphosphate <=> D-Glyceraldehyde 3-phosphate. D-Fructose 1,6-bisphosphate <=> Glycerone phosphate + D-Glyceraldehyde 3-phosphate (R01068, EC 4.1.2.13). Catalysed by fructose-bisphosphate aldolase, class I: Nham_3534; fructose-bisphosphate aldolase, class II: Nham_3752, Nham_4048.

Further reactions
D-Ribose 5-phosphate <=> 5-Phospho-alpha-D-ribose 1-diphosphate. ATP + D-Ribose 5-phosphate <=> AMP + 5-Phospho-alpha-D-ribose 1-diphosphate (R01049, EC 2.7.6.1). Catalysed by ribose-phosphate pyrophosphokinase: Nham_3091, Nham_1899.
D-Xylulose 5-phosphate => D-Glyceraldehyde 3-phosphate. D-Xylulose 5-phosphate + Orthophosphate <=> Acetyl phosphate + D-Glyceraldehyde 3-phosphate + H2O (R01621, EC 4.1.2.9). Catalysed by xylulose-5-phosphate/fructose-6-phosphate phosphoketolase: Nham_1896, Nham_4367.
D-Fructose 6-phosphate <=> D-Fructose 1,6-bisphosphate. Diphosphate + D-Fructose 6-phosphate <=> Orthophosphate + D-Fructose 1,6-bisphosphate (R00764, EC 2.7.1.90). Catalysed by ATP-dependent phosphofructokinase / diphosphate-dependent phosphofructokinase: Nham_0911.
D-Fructose 1,6-bisphosphate => D-Fructose 6-phosphate. D-Fructose 1,6-bisphosphate + H2O <=> D-Fructose 6-phosphate + Orthophosphate (R00762, EC 3.1.3.11). Catalysed by fructose-1,6-bisphosphatase I: Nham_3754, Nham_4046; fructose-1,6-bisphosphatase II / sedoheptulose-1,7-bisphosphatase: Nham_2308.
alpha-D-Glucose 6-phosphate <=> beta-D-Fructose 6-phosphate (R02740, EC 5.3.1.9). Catalysed by transaldolase / glucose-6-phosphate isomerase: Nham_3269.
D-Gluconic acid => 6-Phospho-D-gluconate. ATP + D-Gluconic acid <=> ADP + 6-Phospho-D-gluconate (R01737, EC 2.7.1.12). Catalysed by gluconokinase: Nham_3273.
D-Gluconic acid => 2-Keto-D-gluconic acid. D-Gluconic acid + FAD <=> 2-Keto-D-gluconic acid + FADH2 (R01741, EC 1.1.99.3). Catalysed by gluconate 2-dehydrogenase alpha chain: Nham_4244; gluconate 2-dehydrogenase gamma chain: Nham_4243.
D-Glycerate => 2-Phospho-D-glycerate. D-Glycerate + ATP <=> 2-Phospho-D-glycerate + ADP (R08572, EC 2.7.1.165). Catalysed by glycerate 2-kinase: Nham_0659.
alpha-D-Ribose 1-phosphate <=> D-Ribose 5-phosphate (R01057, EC 5.4.2.2). Catalysed by phosphomannomutase / phosphoglucomutase: Nham_0458.

Modules complete in this genome
Pentose phosphate pathway (Pentose phosphate cycle) (M00004)
PRPP biosynthesis, ribose-5P => PRPP (M00005)
Pentose phosphate pathway, oxidative phase, glucose-6P => ribulose-5P (M00006)
Pentose phosphate pathway, non-oxidative phase, fructose-6P => ribose-5P (M00007)
